# Redox homeostasis > low-molecular-weight scavengers > ascorbate biosynthesis > L-galactono-1,4-lactone dehydrogenase (GLDH)

Organism: Cyanidioschyzon merolae
Source: MapMan bin assignment (Mercator4 X4, Ensembl Plants 39)

Genes assigned to this bin (1):
- CYME_CMD093C (L-Galactono-1,4-lactone dehydrogenase)

Identifier: 10.3.1.8
Parent bin: Redox homeostasis > low-molecular-weight scavengers > ascorbate biosynthesis
